Methylglyoxal degradation in Brevundimonas viscosa

Class: Secondary metabolite metabolism. Proteins placed by automatic annotation (unreviewed entries).

Sub-pathway: (R)-lactate from methylglyoxal
Step 2 of 2: hydroxyacylglutathione hydrolase (EC 3.1.2.6). Genes: gloB (SAMN05192570_1939, A0A1I6QLB6)
  an S-(2-hydroxyacyl)glutathione + H2O = a 2-hydroxy carboxylate + glutathione + H(+) [RHEA:21864]
